AMP biosynthesis via salvage pathway in Lutibacter oceani

Class: Purine metabolism. Proteins placed by automatic annotation (unreviewed entries).

Sub-pathway: AMP from ADP
Step 1 of 1: adenylate kinase (EC 2.7.4.3). Genes: adk (BX611_0125, A0A3D9RSF3)
  AMP + ATP = 2 ADP [RHEA:12973]

Sub-pathway: AMP from adenine
Step 1 of 1: adenine phosphoribosyltransferase (EC 2.4.2.7). Genes: apt (BX611_0229, A0A3D9RSL8)
  AMP + diphosphate = 5-phospho-alpha-D-ribose 1-diphosphate + adenine [RHEA:16609]
